Organism: Cucumis sativus L.
Source: MapMan bin assignment (PLAZA 5.0)

Genes assigned to this bin (1):
- CsaV3_3G047800

MapMan bin: Vesicle trafficking > post-Golgi trafficking > target membrane fusion > membrane fusion complexes > Qc-type SNARE components > SFT12-group component
Identifier: 22.3.5.1.4.5
Parent bin: Vesicle trafficking > post-Golgi trafficking > target membrane fusion > membrane fusion complexes > Qc-type SNARE components
